MapMan bin: RNA processing > RNA homeostasis > Exosome complex > associated co-factor activities > Nuclear Exosome Targeting (NEXT) activation complex > RNA helicase component MTR4/HEN2
Species: Glycine max
Database: MapMan bin assignment (MapMan store resource 533)
Identifier: 16.4.2.2.3.1
Parent bin: RNA processing > RNA homeostasis > Exosome complex > associated co-factor activities > Nuclear Exosome Targeting (NEXT) activation complex

Genes assigned to this bin (3):
- glyma.05g221200
- LOC100785694 (DExH-box ATP-dependent RNA helicase DExH10)
- LOC100804792 (DExH-box ATP-dependent RNA helicase DExH9)
